Pathway: Riboflavin metabolism - Tardiphaga sp. 709
KEGG pathway tard00740
Organism: Tardiphaga sp. 709 (Prokaryotes > Bacteria > Alphaproteobacteria > Tardiphaga)
Genes are placed on KEGG's reference pathway by orthology. The organism may not use every step.
Only part of this genome's gene assignments is listed here.
Class: Metabolism > Metabolism of cofactors and vitamins

## Reactions
  GTP => 2,5-Diamino-6-(5-phospho-D-ribosylamino)pyrimidin-4(3H)-one. GTP + 4 H2O <=> Formate + 2,5-Diamino-6-(5-phospho-D-ribosylamino)pyrimidin-4(3H)-one + 2 Orthophosphate (R00425, EC 3.5.4.25). Catalysed by 3,4-dihydroxy 2-butanone 4-phosphate synthase / GTP cyclohydrolase II: ribB (RSO67_22760).
  2,5-Diamino-6-(5-phospho-D-ribosylamino)pyrimidin-4(3H)-one => 5-Amino-6-(5'-phosphoribosylamino)uracil. 2,5-Diamino-6-(5-phospho-D-ribosylamino)pyrimidin-4(3H)-one + H2O <=> 5-Amino-6-(5'-phosphoribosylamino)uracil + Ammonia (R03459, EC 3.5.4.26). Catalysed by diaminohydroxyphosphoribosylaminopyrimidine deaminase / 5-amino-6-(5-phosphoribosylamino)uracil reductase: ribD (RSO67_04750).
  5-Amino-6-(5'-phosphoribosylamino)uracil => 5-Amino-6-(5'-phospho-D-ribitylamino)uracil. 5-Amino-6-(5'-phospho-D-ribitylamino)uracil + NADP+ <=> 5-Amino-6-(5'-phosphoribosylamino)uracil + NADPH + H+ (R03458, EC 1.1.1.193). Catalysed by diaminohydroxyphosphoribosylaminopyrimidine deaminase / 5-amino-6-(5-phosphoribosylamino)uracil reductase: ribD.
  D-Ribulose 5-phosphate => L-3,4-Dihydroxybutan-2-one 4-phosphate. D-Ribulose 5-phosphate <=> L-3,4-Dihydroxybutan-2-one 4-phosphate + Formate (R07281, EC 4.1.99.12). Catalysed by 3,4-dihydroxy 2-butanone 4-phosphate synthase / GTP cyclohydrolase II: ribB.
  Reduced FMN => Dimethylbenzimidazole. Reduced FMN + Oxygen <=> Dimethylbenzimidazole + D-Erythrose 4-phosphate + H2O (R09083, EC 1.13.11.79). Catalysed by 5,6-dimethylbenzimidazole synthase: bluB (RSO67_05520).
  FMN => Reduced FMN. Reduced FMN + NADP+ <=> FMN + NADPH + H+ (R05706, EC 1.5.1.38). Catalysed by FMN reductase: RSO67_11430.
